A KEGG organism pathway
Organism: Gluconobacter oxydans H24 (Prokaryotes > Bacteria > Alphaproteobacteria > Gluconobacter)
Derived from the reference map by orthology, which does not show that the pathway is active here.

Reactions
- 2-Phosphoglycolate => Glycolate. 2-Phosphoglycolate + H2O <=> Glycolate + Orthophosphate (R01334, EC 3.1.3.18). Catalysed by phosphoglycolate phosphatase: B932_0607.
- Hydrogen peroxide => Oxygen. 2 Hydrogen peroxide <=> Oxygen + 2 H2O (R00009, EC 1.11.1.6). Catalysed by catalase: B932_0974, B932_1047, B932_3307.
- Glycine => L-Serine. 5,10-Methylenetetrahydrofolate + Glycine + H2O <=> Tetrahydrofolate + L-Serine (R00945, EC 2.1.2.1). Catalysed by glycine hydroxymethyltransferase: B932_2687.
- Hydroxypyruvate => D-Glycerate. D-Glycerate + NAD+ <=> Hydroxypyruvate + NADH + H+ (R01388, EC 1.1.1.81). Catalysed by glyoxylate/hydroxypyruvate reductase: B932_1826, B932_3357.
- Hydroxypyruvate => D-Glycerate. D-Glycerate + NADP+ <=> Hydroxypyruvate + NADPH + H+ (R01392, EC 1.1.1.79, 1.1.1.81). Catalysed by glyoxylate/hydroxypyruvate reductase: B932_1826, B932_3357.
- Glycine => Ammonia. Glycine + Tetrahydrofolate + NAD+ <=> 5,10-Methylenetetrahydrofolate + Ammonia + CO2 + NADH + H+ (R01221, EC 1.4.1.27). Catalysed by glycine cleavage system P protein (glycine dehydrogenase): B932_1028; dihydrolipoyl dehydrogenase: B932_2706; glycine cleavage system T protein (aminomethyltransferase): B932_1030; glycine cleavage system H protein: B932_1029.
- Acetyl-CoA + Oxaloacetate <=> Citrate. Citrate + CoA <=> Acetyl-CoA + H2O + Oxaloacetate (R00351, EC 2.3.3.1). Catalysed by citrate synthase: B932_3524.
- Citrate <=> cis-Aconitate. Citrate <=> cis-Aconitate + H2O (R01325, EC 4.2.1.3). Catalysed by aconitate hydratase: B932_1560.
- cis-Aconitate <=> Isocitrate. Isocitrate <=> cis-Aconitate + H2O (R01900, EC 4.2.1.3). Catalysed by aconitate hydratase: B932_1560.
- Oxalate => Formate. Oxalate <=> Formate + CO2 (R00522, EC 4.1.1.2). Catalysed by oxalate decarboxylase: B932_0545, B932_0548.
- Glycolaldehyde <=> Glycolate. Glycolaldehyde + NAD+ + H2O <=> Glycolate + NADH + H+ (R01333, EC 1.2.1.21). Catalysed by lactaldehyde dehydrogenase / glycolaldehyde dehydrogenase: B932_0318.
- Glycolate <=> Glyoxylate. Glycolate + NADP+ <=> Glyoxylate + NADPH + H+ (R00465, EC 1.1.1.79). Catalysed by glyoxylate/hydroxypyruvate reductase: B932_1826, B932_3357.
- L-Glutamate => L-Glutamine. ATP + L-Glutamate + Ammonia <=> ADP + Orthophosphate + L-Glutamine (R00253, EC 6.3.1.2). Catalysed by glutamine synthetase: B932_1020.
- D-Glycerate => 2-Phospho-D-glycerate. D-Glycerate + ATP <=> 2-Phospho-D-glycerate + ADP (R08572, EC 2.7.1.165). Catalysed by glycerate 2-kinase: B932_0662.
- Acetate => Acetyl-CoA. ATP + Acetate + CoA <=> AMP + Diphosphate + Acetyl-CoA (R00235, EC 6.2.1.1). Catalysed by acetyl-CoA synthetase: B932_3409.
- 4-Hydroxy-2-oxoglutarate <=> Pyruvate + Glyoxylate (R00470, EC 4.1.3.42). Catalysed by 2-dehydro-3-deoxyphosphogluconate aldolase / (4S)-4-hydroxy-2-oxoglutarate aldolase: B932_1948.
- N-Formylderivatives => Formate. 10-Formyltetrahydrofolate + H2O <=> Formate + Tetrahydrofolate (R00944, EC 3.5.1.10). Catalysed by formyltetrahydrofolate deformylase: B932_2800.
- meso-Tartaric acid <=> 2-Hydroxy-3-oxosuccinate. meso-Tartaric acid + NAD+ <=> 2-Hydroxy-3-oxosuccinate + NADH + H+ (R02545, EC 1.1.1.93). Catalysed by tartrate dehydrogenase/decarboxylase / D-malate dehydrogenase: B932_1841.
- (R,R)-Tartaric acid <=> 2-Hydroxy-3-oxosuccinate. (R,R)-Tartaric acid + NAD+ <=> 2-Hydroxy-3-oxosuccinate + NADH + H+ (R06180, EC 1.1.1.93). Catalysed by tartrate dehydrogenase/decarboxylase / D-malate dehydrogenase: B932_1841.

The pathway described above: Glyoxylate and dicarboxylate metabolism - Gluconobacter oxydans H24
KEGG pathway goh00630
Class: Metabolism > Carbohydrate metabolism

Modules complete in this genome
- Glycine cleavage system (M00621)
